Organism: Homo sapiens
Evidence: text mining, prediction, high-throughput screens or automatic expansion of pathway diagrams; not curated as such by hand

Text-mined or predicted regulation:
Transcription factors without a cited paper, each regulates transcription of [this gene product]: CTCF, EGR1, ETS1, FOS, FOXA1, HNF4A, STAT1, TFAP2C, VDR [PAZAR, DoRothEA confidence D]; KLF13, MYNN [ReMap, DoRothEA confidence D]; ZNF263 [PAZAR, ReMap, DoRothEA confidence B]

Target: KCP
Identifier: Q6ZWJ8
Protein name: Kielin/chordin-like protein